Pathway: Carbon fixation pathways in prokaryotes - Leptospira cinconiae
KEGG pathway lcin00720
Organism: Leptospira cinconiae (Prokaryotes > Bacteria > Spirochaetota > Leptospira)
Genes are placed on KEGG's reference pathway by orthology. The organism may not use every step.
Only part of this genome's gene assignments is listed here.
Class: Metabolism > Energy metabolism

Reactions:
- (R)-Methylmalonyl-CoA <=> Succinyl-CoA (R00833, EC 5.4.99.2). Catalysed by methylmalonyl-CoA mutase: scpA (AB3N61_17680).
- Fumarate <=> (S)-Malate. (S)-Malate <=> Fumarate + H2O (R01082, EC 4.2.1.2). Catalysed by fumarate hydratase, class II: fumC (AB3N61_00945).
- Acetoacetyl-CoA => Acetyl-CoA. 2 Acetyl-CoA <=> CoA + Acetoacetyl-CoA (R00238, EC 2.3.1.9). Catalysed by acetyl-CoA C-acetyltransferase: AB3N61_13340.
- Succinate => Succinyl-CoA. ATP + Succinate + CoA <=> ADP + Orthophosphate + Succinyl-CoA (R00405, EC 6.2.1.5). Catalysed by succinyl-CoA synthetase alpha subunit: sucD (AB3N61_11795); succinyl-CoA synthetase beta subunit: sucC (AB3N61_11790).
- 10-Formyltetrahydrofolate => 5,10-Methenyltetrahydrofolate. 5,10-Methenyltetrahydrofolate + H2O <=> 10-Formyltetrahydrofolate + H+ (R01655, EC 3.5.4.9). Catalysed by methylenetetrahydrofolate dehydrogenase (NADP+) / methenyltetrahydrofolate cyclohydrolase: folD (AB3N61_07510).
- 5,10-Methenyltetrahydrofolate => 5,10-Methylenetetrahydrofolate. 5,10-Methylenetetrahydrofolate + NADP+ <=> 5,10-Methenyltetrahydrofolate + NADPH (R01220, EC 1.5.1.5). Catalysed by methylenetetrahydrofolate dehydrogenase (NADP+) / methenyltetrahydrofolate cyclohydrolase: folD.
- 5,10-Methylenetetrahydrofolate => 5-Methyltetrahydrofolate. 5-Methyltetrahydrofolate + NAD+ <=> 5,10-Methylenetetrahydrofolate + NADH + H+ (R07168, EC 1.5.1.54). Catalysed by methylenetetrahydrofolate reductase (NADH): metF (AB3N61_17085).
- Acetate => Acetyl-CoA. ATP + Acetate + CoA <=> AMP + Diphosphate + Acetyl-CoA (R00235, EC 6.2.1.1). Catalysed by acetyl-CoA synthetase: acs (AB3N61_00610).
